Organism: Listeria innocua Clip11262, genome GCF_000195795.1 (Bacilli); 23 of 26 orthologous groups of one pathway present.

- AlaS, Alanyl-tRNA synthetase (COG0013; EC 6.1.1.7): LIN_RS07840 (WP_010991583.1, 879 aa)
- AsnS, Aspartyl/asparaginyl-tRNA synthetase (COG0017; EC 6.1.1.22): LIN_RS10345 (WP_003763069.1, 430 aa)
- ArgS, Arginyl-tRNA synthetase (COG0018; EC 6.1.1.19): LIN_RS14000 (WP_010991342.1, 556 aa)
- AspS, Aspartyl-tRNA synthetase (COG0173; EC 6.1.1.12): LIN_RS07915 (WP_010991590.1, 591 aa)
- CysS, Cysteinyl-tRNA synthetase (COG0215; EC 6.1.1.16): LIN_RS01450 (WP_010990303.1, 471 aa)
- GatA, Asp-tRNAAsn/Glu-tRNAGln amidotransferase A subunit or related amidase (COG0154; EC 6.3.5.7): LIN_RS04315 (WP_010990640.1, 639 aa), LIN_RS09615 (WP_010990995.1, 483 aa)
- GatB, Asp-tRNAAsn/Glu-tRNAGln amidotransferase B subunit (COG0064): LIN_RS09610 (WP_003762825.1, 476 aa)
- GatC, Asp-tRNAAsn/Glu-tRNAGln amidotransferase C subunit (COG0721): LIN_RS09620 (WP_003762830.1, 97 aa)
- GlyS, Glycyl-tRNA synthetase beta subunit (COG0751; EC 6.1.1.14): LIN_RS07620 (WP_010991561.1, 688 aa)
- GlyQ, Glycyl-tRNA synthetase alpha subunit (COG0752; EC 6.1.1.14): LIN_RS07625 (WP_010991562.1, 296 aa)
- HisS, Histidyl-tRNA synthetase (COG0124; EC 6.1.1.21): LIN_RS07920 (WP_010991591.1, 425 aa)
- IleS, Isoleucyl-tRNA synthetase (COG0060; EC 6.1.1.5): LIN_RS10930 (WP_010991768.1, 921 aa)
- LeuS, Leucyl-tRNA synthetase (COG0495; EC 6.1.1.4): LIN_RS09010 (WP_010990945.1, 803 aa)
- LysU, Lysyl-tRNA synthetase (class II) (COG1190; EC 6.1.1.6): LIN_RS01320 (WP_003772459.1, 498 aa)
- MetG, Methionyl-tRNA synthetase (COG0143; EC 6.1.1.10): LIN_RS01095 (WP_255299986.1, 666 aa)
- PheS, Phenylalanyl-tRNA synthetase alpha subunit (COG0016; EC 6.1.1.20): LIN_RS06040 (WP_003761856.1, 350 aa)
- PheT, Phenylalanyl-tRNA synthetase beta subunit (COG0072; EC 6.1.1.20): LIN_RS06045 (WP_010990817.1, 802 aa)
- ProS, Prolyl-tRNA synthetase (COG0442; EC 6.1.1.15): LIN_RS06925 (WP_010991495.1, 568 aa)
- SerS, Seryl-tRNA synthetase (COG0172; EC 6.1.1.11): LIN_RS14970 (WP_010991429.1, 427 aa)
- TrpS, Tryptophanyl-tRNA synthetase (COG0180; EC 6.1.1.2): LIN_RS11835 (WP_010991117.1, 331 aa)
- TyrS, Tyrosyl-tRNA synthetase (COG0162; EC 6.1.1.1): LIN_RS08340 (WP_010991627.1, 419 aa)
- ThrS, Threonyl-tRNA synthetase (COG0441; EC 6.1.1.3): LIN_RS08115 (WP_003762436.1, 640 aa)
- ValS, Valyl-tRNA synthetase (COG0525; EC 6.1.1.9): LIN_RS08080 (WP_010991601.1, 882 aa)
Not found in this genome: GRS1 (COG0423), LysS (COG1384), SepRS (COG2024)

Pathway or system: Aminoacyl-tRNA synthetases.
